Target: Xdh
Organism: Mus musculus (translated from human by orthology)
Evidence: text mining, prediction, high-throughput screens or automatic expansion of pathway diagrams; not curated as such by hand
Identifier: Q00519
Protein name: Xanthine dehydrogenase/oxidase

Text-mined or predicted regulation:
Cebpb (CCAAT/enhancer-binding protein beta) induces transcription of Xdh [ExTRI, GEREDB; PMID 16452486]
Cebpg (CCAAT/enhancer-binding protein gamma) induces transcription of Xdh [ExTRI; PMID 9512555]
Transcription factors without a cited paper, each regulates transcription of Xdh: Ctcf, Egr1, Esr1, Foxa1, Stat1, Tp53 [PAZAR, DoRothEA confidence D]; Ep300 [ENCODE-distal]; Tp63 [ReMap, DoRothEA confidence D]; Usf1 [RegNetwork, TRED, DoRothEA confidence D]